Methionine and cysteine metabolism in Streptococcus cristatus ATCC 51100
Subsystem of AGORA2 Streptococcus cristatus ATCC 51100, a genome-scale metabolic model of Streptococcus cristatus ATCC 51100, version 2.01. It holds 21 reactions and 22 genes.

- O-Acetyl-L-homoserine + Reduced thioredoxin + thiosulfate(2-) <=> Acetate + H+ + L-homocysteine + Sulfite + Oxidized thioredoxin in the cytosol. O-Acetyl-L-homoserine acetate-lyase (EC 2.5.1.49), encoded by 889201.3.peg.1725.
- O-Acetyl-L-serine + Reduced thioredoxin + thiosulfate(2-) <=> Acetate + L-cysteine + H+ + Sulfite + Oxidized thioredoxin in the cytosol. cysteine synthase (Thiosulfate) (EC 2.5.1.47), encoded by 889201.3.peg.1065.
- L-cysteine + H2O => Hydrogen sulfide + Ammonium + Pyruvate in the cytosol. Cysteine Desulfhydrase (EC 4.4.1.1), encoded by g.3631.peg.253.
- O-Acetyl-L-serine + Hydrogen sulfide => Acetate + L-cysteine + H+ in the cytosol. cysteine synthase (EC 2.5.1.47), encoded by 889201.3.1065_5.peg.
- O-Acetyl-L-homoserine + L-cysteine => Acetate + L-cystathionine + H+ in the cytosol. O-Acetyl-L-homoserine succinate-lyase (adding cysteine) (EC 2.5.1.48), encoded by 889201.3.19.peg.
- L-cysteine + O-Succinyl-L-homoserine <=> L-cystathionine + H+ + Succinate in the cytosol. O-succinylhomoserine lyase reversible (EC 4.2.99.9), encoded by 889201.3.peg.19.
- Hydrogen sulfide + O-Succinyl-L-homoserine => H+ + L-homocysteine + Succinate in the cytosol. O-succinylhomoserine lyase (H2S), irreversible (EC 4.2.99.9), encoded by 889201.3.peg.19.
- L-homocysteine + L-serine => L-cystathionine + H2O in the cytosol. Cystathionine Beta-Synthase (EC 4.2.1.22), encoded by 889201.3.1065_5.peg.
- S-Adenosyl-L-methionine + L-homocysteine => S-Adenosyl-L-homocysteine + H+ + L-methionine in the cytosol. homocysteine S-methyltransferase (EC 2.1.1.10), encoded by 889201.3.1231.peg.
- 5 Methyltetrahydropteroyltri L glutamate + S-Adenosyl-L-homocysteine + H+ <=> S-Adenosyl-L-methionine + Tetrahydropteroyltri L glutamate in the cytosol. Methyltransferase (EC 2.1.1.-), encoded by g.3631.peg.1368.
- S-Adenosyl-L-homocysteine + H2O <=> Adenine + S-Ribosyl-L-homocysteine in the cytosol. S-adenosylhomocysteine nucleosidase reversible (EC 3.2.2.9), encoded by g.3631.peg.173 and g.3631.peg.173.
- S-Ribosyl-L-homocysteine => 4,5-dihydroxy-2,3-pentanedione + L-homocysteine in the cytosol. S-ribosylhomocysteine cleavage enzyme (EC 4.4.1.21), encoded by g.3631.peg.796.
- L-homocysteine + S-Methyl-L-methionine => H+ + 2 L-methionine in the cytosol. Homocysteine Methyltransferase (EC 2.1.1.10), encoded by g.3631.peg.963.
- ATP + H2O + L-methionine => S-Adenosyl-L-methionine + phosphate + Diphosphate in the cytosol. Methionine Adenosyltransferase (EC 2.5.1.6), encoded by g.3631.peg.301.
- L-Methionine Sulfoxide + Reduced thioredoxin <=> H2O + L-methionine + Oxidized thioredoxin in the cytosol. L-methionine-S-oxide reductase, reversible (EC 1.8.4.13, 1.8.4.14), encoded by g.3631.peg.962 or g.3631.peg.2.
- 5 Methyltetrahydropteroyltri L glutamate + L-homocysteine => L-methionine + Tetrahydropteroyltri L glutamate in the cytosol. 5 methyltetrahydropteroyltriglutamate homocysteine S methyltransferase (EC 2.1.1.14), encoded by 889201.3.369_18.peg.
- L-homoserine + Succinyl-CoA => CoA + O-Succinyl-L-homoserine in the cytosol. homoserine O-succinyltransferase (EC 2.3.1.46), encoded by 889201.3.1634.peg.
- H2O + O-Succinyl-L-homoserine => 2-Oxobutanoate + H+ + Ammonium + Succinate in the cytosol. O-succinylhomoserine lyase (elimination), encoded by g.3631.peg.1721.
- 3-Mercaptolactate + NAD+ <=> H+ + 3-mercaptopyruvate + NADH in the cytosol. 3-Mercaptolactate:NAD+ Oxidoreductase (EC 1.1.1.27), encoded by g.3631.peg.289.
- Acetyl-CoA + L-serine => O-Acetyl-L-serine + CoA in the cytosol. Serine acetyltransferase (EC 2.3.1.30), encoded by 889201.3.292_1.peg or 889201.3.744_3.peg.
- L-serine => Ammonium + Pyruvate in the cytosol. L-Serine Ammonia-Lyase Ec:4.3.1.17, encoded by g.3631.peg.1827 and g.3631.peg.1112.

Genes: g.3631.peg.1368, g.3631.peg.173, 889201.3.peg.1725, g.3631.peg.253, 889201.3.1065_5.peg, 889201.3.peg.1065, 889201.3.1231.peg, g.3631.peg.963, 889201.3.1634.peg, g.3631.peg.289, g.3631.peg.301, 889201.3.19.peg, g.3631.peg.962, g.3631.peg.2, 889201.3.369_18.peg, g.3631.peg.796, 889201.3.292_1.peg, 889201.3.744_3.peg, 889201.3.peg.19, g.3631.peg.1721, g.3631.peg.1827, g.3631.peg.1112